EMBL GEMs Methylobacter luteus IMV B 3098: Threonine and Lysine Metabolism
Organism: Methylobacter luteus IMV B 3098
12 reactions and 15 genes.
The model file names no subsystems; reactions are grouped by the subsystem or pathway that their identifiers have in BiGG, VMH, KEGG or MetaCyc, so a group may be only a fragment of its pathway.

reaction | equation | compartment | EC | gene rule | PMID
Aspartate-semialdehyde dehydrogenase | L-Aspartate 4-semialdehyde + Nicotinamide adenine dinucleotide phosphate + Phosphate <-> 4-Phospho-L-aspartate + H+ + Nicotinamide adenine dinucleotide phosphate - reduced | cytosol | 1.2.1.11 | WP_027159312.1 | -
Aspartate kinase | L-Aspartate + ATP <-> 4-Phospho-L-aspartate + ADP | cytosol | 2.7.2.4 | WP_027157307.1 | -
L-allo-threonine dehydrogenase | L-Allo-threonine + Nicotinamide adenine dinucleotide phosphate <-> L-2-Amino-3-oxobutanoate + H+ + Nicotinamide adenine dinucleotide phosphate - reduced | cytosol | 1.1.1.381 | WP_051299836.1 | -
Dihydrodipicolinate synthase | L-Aspartate 4-semialdehyde + Pyruvate -> 2,3-Dihydrodipicolinate + H+ + 2 H2O | cytosol | - | WP_027156841.1 | -
Dihydrodipicolinate reductase (NADPH) | 2,3-Dihydrodipicolinate + H+ + Nicotinamide adenine dinucleotide phosphate - reduced -> Nicotinamide adenine dinucleotide phosphate + 2,3,4,5-Tetrahydrodipicolinate | cytosol | 1.3.1.26 | WP_027158055.1 | -
Tetrahydrodipicolinate succinylase | H2O + Succinyl-CoA + 2,3,4,5-Tetrahydrodipicolinate -> Coenzyme A + N-Succinyl-2-L-amino-6-oxoheptanedioate | cytosol | 2.3.1.117 | WP_027157023.1 or WP_027157048.1 or WP_051300218.1 | -
Succinyldiaminopimelate transaminase | 2-Oxoglutarate + N-Succinyl-LL-2,6-diaminoheptanedioate <-> L-Glutamate + N-Succinyl-2-L-amino-6-oxoheptanedioate | cytosol | 2.6.1.17 | WP_027157049.1 | -
Homoserine kinase | ATP + L-Homoserine -> ADP + H+ + O-Phospho-L-homoserine | cytosol | 2.7.1.39 | WP_027159640.1 | -
Threonine synthase | H2O + O-Phospho-L-homoserine -> Phosphate + L-Threonine | cytosol | 4.2.3.1 | WP_027157684.1 | -
Succinyl-diaminopimelate desuccinylase | H2O + N-Succinyl-LL-2,6-diaminoheptanedioate -> LL-2,6-Diaminoheptanedioate + Succinate | cytosol | 3.5.1.18 | WP_027157045.1 | -
Diaminopimelate epimerase | LL-2,6-Diaminoheptanedioate <-> Meso-2,6-Diaminoheptanedioate | cytosol | 5.1.1.7 | WP_027159637.1 | -
Diaminopimelate decarboxylase | Meso-2,6-Diaminoheptanedioate + H+ -> CO2 + L-Lysine | cytosol | 4.1.1.20 | WP_027159638.1 or WP_051299867.1 | -